Coenzyme metabolism > NAD/NADP biosynthesis > Preiss-Handler salvage pathway
Lactuca sativa, MapMan bin assignment (PLAZA 5.0)

Identifier: 7.9.2
Parent bin: Coenzyme metabolism > NAD/NADP biosynthesis
Child terms with annotated genes: Coenzyme metabolism > NAD/NADP biosynthesis > Preiss-Handler salvage pathway > nicotinamidase (NIC) (3); Coenzyme metabolism > NAD/NADP biosynthesis > Preiss-Handler salvage pathway > nicotinate phosphoribosyltransferase (NAPRT) (2)

Coenzyme metabolism > NAD/NADP biosynthesis > Preiss-Handler salvage pathway > nicotinamidase (NIC) (3):
Lsat_1_v5_gn_9_115741, Lsat_1_v5_gn_2_70320, Lsat_1_v5_gn_8_80081

Coenzyme metabolism > NAD/NADP biosynthesis > Preiss-Handler salvage pathway > nicotinate phosphoribosyltransferase (NAPRT) (2):
Lsat_1_v5_gn_2_84981 Lsat_1_v5_gn_3_89301
